Gluconeogenesis in Claviceps africana

Class: Carbohydrate biosynthesis. Proteins placed by automatic annotation (unreviewed entries).

Member: triose-phosphate isomerase (EC 5.3.1.1). Genes: TPI1 (E4U42_003315, A0A8K0J7A4)
  D-glyceraldehyde 3-phosphate = dihydroxyacetone phosphate [RHEA:18585]
Member: phosphoenolpyruvate carboxykinase (ATP) (EC 4.1.1.49). Genes: ACU6 (E4U42_002764, A0A8K0J7W1)
  oxaloacetate + ATP = phosphoenolpyruvate + ADP + CO2 [RHEA:18617]
Member: pyruvate carboxylase (EC 6.4.1.1). Genes: E4U42_007536 (A0A8K0NKU1)
  hydrogencarbonate + pyruvate + ATP = oxaloacetate + ADP + phosphate + H(+) [RHEA:20844]
Other members. Genes: E4U42_006949 (A0A8K0NGE9)
